Organism: Candidatus Nanopelagicus limnes, genome GCF_002287885.2 (Actinomycetota); 6 of 9 orthologous groups of one pathway present.

- NadB, Aspartate oxidase (COG0029; EC 1.4.3.16): B1s21122_RS06010 (WP_095680170.1, 533 aa)
- NadA, Quinolinate synthase (COG0379; EC 2.5.1.72): B1s21122_RS03725 (WP_095680571.1, 380 aa)
- NadC, Nicotinate-nucleotide pyrophosphorylase (COG0157; EC 2.4.2.19): B1s21122_RS06005 (WP_095680171.1, 290 aa)
- NadD, Nicotinate mononucleotide adenylyltransferase (COG1057; EC 2.7.7.18): B1s21122_RS04395 (WP_320410437.1, 193 aa)
- NadE, NAD+ synthase (COG0171; EC 6.3.1.5): B1s21122_RS04710 (WP_095680383.1, 564 aa)
- PncC, Nicotinamide mononucleotide deamidase (COG1546; EC 3.5.1.42): B1s21122_RS02135 (WP_095680863.1, 158 aa)
Not found in this genome: PncB (COG1488), NadR (COG1056), NadR3 (COG3172)

Pathway or system: NAD biosynthesis.
